Pathway: Oxidative phosphorylation - Porphyromonas endodontalis
KEGG pathway pend00190
Organism: Porphyromonas endodontalis (Prokaryotes > Bacteria > Bacteroidota > Porphyromonas)
Derived from the reference map by orthology, which does not show that the pathway is active here.
Class: Metabolism > Energy metabolism

Reactions
* Succinate + Quinone => Fumarate + Hydroquinone. Quinone + Succinate <=> Hydroquinone + Fumarate (R02164, EC 1.3.5.1). Catalysed by succinate dehydrogenase flavoprotein subunit: LA319_01315; succinate dehydrogenase iron-sulfur subunit: LA319_01320; succinate dehydrogenase cytochrome b subunit: LA319_01310.

Other genes on the map
* LA319_07855: cytochrome ubiquinol oxidase subunit I [K00425; EC 7.1.1.7]
* LA319_07860: cytochrome d ubiquinol oxidase subunit II [K00426; EC 7.1.1.7]
* LA319_06995: V-type ATP synthase subunit A [K02117; EC 7.1.2.2, 7.2.2.1]
* LA319_06990: V-type ATP synthase subunit B [K02118]
* LA319_06985: V-type ATP synthase subunit D [K02120]
* LA319_07005: hypothetical protein [K02121]
* LA319_06980: ATPase [K02123]
* LA319_06975: ATPase [K02124]
